A KEGG organism pathway
Organism: Mycolicibacterium sediminis (Prokaryotes > Bacteria > Actinomycetota > Mycolicibacterium)
Projected from a reference pathway through KEGG orthologs, so not all of it need apply to this organism.

Reactions:
Formamide => Ammonia. Formamide + H2O <=> Formate + Ammonia (R00524, EC 3.5.1.49). Catalysed by formamidase: MSEDJ_20000.
alpha-Aminopropiononitrile => Alanine. alpha-Aminopropiononitrile + 2 H2O <=> Alanine + Ammonia (R03542, EC 3.5.5.1). Catalysed by nitrilase: MSEDJ_11560.
gamma-Amino-gamma-cyanobutanoate => Glutamate. gamma-Amino-gamma-cyanobutanoate + 2 H2O <=> Glutamate + Ammonia (R01887, EC 3.5.5.1). Catalysed by nitrilase: MSEDJ_11560.
L-Asparagine => L-Aspartate. L-Asparagine + H2O <=> L-Aspartate + Ammonia (R00485, EC 3.5.1.1). Catalysed by L-asparaginase: MSEDJ_15970, ansA (MSEDJ_38660).
3-Cyano-L-alanine => gamma-Glutamyl-beta-cyanoalanine. 3-Cyano-L-alanine + L-Glutamate <=> gamma-Glutamyl-beta-cyanoalanine + H2O (R03970, EC 2.3.2.2). Catalysed by gamma-glutamyltranspeptidase / glutathione hydrolase: ggt (MSEDJ_25930).
3-Aminopropiononitrile => gamma-Glutamyl-beta-aminopropiononitrile. 3-Aminopropiononitrile + L-Glutamate <=> gamma-Glutamyl-beta-aminopropiononitrile + H2O (R03971, EC 2.3.2.2). Catalysed by gamma-glutamyltranspeptidase / glutathione hydrolase: ggt.
Dhurrin => (S)-4-Hydroxymandelonitrile. Dhurrin + H2O <=> (S)-4-Hydroxymandelonitrile + beta-D-Glucose (R10035, EC 3.2.1.21). Catalysed by beta-glucosidase: MSEDJ_30990.
Glycine <=> L-Serine. 5,10-Methylenetetrahydrofolate + Glycine + H2O <=> Tetrahydrofolate + L-Serine (R00945, EC 2.1.2.1). Catalysed by glycine hydroxymethyltransferase: glyA (MSEDJ_55120).
Prunasin => Mandelonitrile. Prunasin + H2O <=> Mandelonitrile + D-Glucose (R02558, EC 3.2.1.21). Catalysed by beta-glucosidase: MSEDJ_30990.
Amygdalin => Prunasin. Prunasin + D-Glucose <=> Amygdalin + H2O (R02985, EC 3.2.1.21). Catalysed by beta-glucosidase: MSEDJ_30990.
Lotaustralin => (2R)-2-Hydroxy-2-methylbutanenitrile. Lotaustralin + H2O <=> (2R)-2-Hydroxy-2-methylbutanenitrile + beta-D-Glucose (R10039, EC 3.2.1.21). Catalysed by beta-glucosidase: MSEDJ_30990.
Linamarin => Acetone cyanohydrin. Linamarin + H2O <=> Acetone cyanohydrin + beta-D-Glucose (R10040, EC 3.2.1.21). Catalysed by beta-glucosidase: MSEDJ_30990.

The pathway described above: Cyanoamino acid metabolism - Mycolicibacterium sediminis
KEGG pathway msei00460
Class: Metabolism > Metabolism of other amino acids
